Secondary metabolism

Organism: Vigna angularis
Source: Plant Reactome R-VAN-2744344; GO: secondary metabolite biosynthetic process (GO:0044550)

Inferred computationally, by protein orthology, from the curated rice pathway; names of forms and residue numbers follow that pathway's proteins.

Part of: Metabolism and regulation
Contains the pathways:
- 13-LOX and 13-HPL pathway
- Anthocyanin biosynthesis (delphinidin 3-O-glucoside)
- Anthocyanin biosynthesis (pelargonidin 3-O-glucoside, cyanidin 3-O-glucoside)
- Carotenoid biosynthesis
- Coumarin biosynthesis (via 2-coumarate)
- Divinyl ether biosynthesis II (13-LOX)
- Ent-kaurene biosynthesis
- Flavonoid biosynthesis
- Galactosylcyclitol biosynthesis
- Geranylgeranyldiphosphate biosynthesis II (plastidic)
- Hydroxycinnamic acid serotonin amides biosynthesis
- Kievitone biosynthesis
- Lactucaxanthin biosynthesis
- Leucodelphinidin biosynthesis
- Leucopelargonidin and leucocyanidin biosynthesis
- Linear furanocoumarin biosynthesis
- Lycopene catabolism
- Maackiain biosynthesis
- Medicarpin biosynthesis
- Mevalonate pathway
- Momilactone biosynthesis
- Monoterpene biosynthesis
- Myo-inositol biosynthesis
- Oleoresin monoterpene volatiles biosynthesis
- Oleoresin sesquiterpene volatiles biosynthesis
- Oryzalexin A-F biosynthesis
- Oryzalexin S biosynthesis
- Oryzalide A biosynthesis
- Phaseic acid biosynthesis
- Phenylpropanoid biosynthesis, initial reactions
- Phenylpropanoid biosynthesis
- Phytic acid biosynthesis
- Phytocassane biosynthesis
- Phytyl-PP biosynthesis
- Pinobanksin biosynthesis
- Polyisoprenoid biosynthesis
- Resveratrol biosynthesis
- Salicylate biosynthesis
- Secologanin and strictosidine biosynthesis
- Sterol biosynthesis
- Suberin biosynthesis
- Tricin biosynthesis
- UDP-N-acetylgalactosamine biosynthesis
- Wighteone and luteone biosynthesis

Genes (sub-pathways included) (122): LOC108319146, LOC108320633, LOC108320913, LOC108321504, LOC108322133, LOC108322156, LOC108322188, LOC108322207, LOC108322514, LOC108323455, LOC108323517, LOC108323664, LOC108323777, LOC108323852, LOC108324188, LOC108324292, LOC108326061, LOC108326113, LOC108326481, LOC108326589, LOC108327117, LOC108327645, LOC108327717, LOC108328929, LOC108329030, LOC108329122, LOC108329315, LOC108329637, LOC108329986, LOC108330174, LOC108331076, LOC108332082, LOC108332122, LOC108332339, LOC108332340, LOC108333279, LOC108333348, LOC108333587, LOC108333665, LOC108333968, LOC108335124, LOC108335208, LOC108335234, LOC108335333, LOC108335963, LOC108336049, LOC108336235, LOC108337167, LOC108337955, LOC108338193, LOC108338398, LOC108338409, LOC108339084, LOC108339549, LOC108339787, LOC108339909, LOC108340028, LOC108340835, LOC108340969, LOC108341600, LOC108341692, LOC108341763, LOC108341775, LOC108343207, LOC108343850, LOC108344066, LOC108344323, LOC108344937, LOC108345914, LOC108346061, LOC108346114, LOC108346862, LOC108347472, LR48_Vigan01g091900, LR48_Vigan01g152200, LR48_Vigan01g159400, LR48_Vigan01g170000, LR48_Vigan01g211700, LR48_Vigan01g327600, LR48_Vigan02g079100, LR48_Vigan02g187300, LR48_Vigan02g187400, LR48_Vigan02g234000, LR48_Vigan02g241400, LR48_Vigan03g039700, LR48_Vigan03g142400, LR48_Vigan04g184000, LR48_Vigan05g027000, LR48_Vigan05g034400, LR48_Vigan05g116000, LR48_Vigan05g225600, LR48_Vigan05g226700, LR48_Vigan06g005000, LR48_Vigan06g018300, LR48_Vigan06g033000, LR48_Vigan06g047500, LR48_Vigan07g006100, LR48_Vigan07g224300, LR48_Vigan08g010700, LR48_Vigan08g133700, LR48_Vigan08g134100, LR48_Vigan08g159900, LR48_Vigan08g206900, LR48_Vigan09g138400, LR48_Vigan09g153300, LR48_Vigan09g198200, LR48_Vigan10g053100, LR48_Vigan10g053400, LR48_Vigan10g082000, LR48_Vigan11g118400, LR48_Vigan293s001400, LR48_Vigan406s002600, LR48_Vigan406s003800, LR48_Vigan503s001800, LR48_Vigan50s001300, LR48_Vigan50s001500, LR48_Vigan641s010300, LR48_Vigan651s000100, LR48_Vigan651s000200, LR48_Vigan715s000400, LR48_Vigan909s000600, LR48_Vigan967s005100